Cytoskeleton organisation > microfilament network > actin filament protein
Petunia axillaris, MapMan bin assignment (PLAZA 5.0)

Identifier: 20.2.1
Parent bin: Cytoskeleton organisation > microfilament network

Genes assigned to this bin (22):
Peaxi162Scf00258g00618, Peaxi162Scf00171g00347, Peaxi162Scf00832g00019, Peaxi162Scf00171g00348, Peaxi162Scf00679g00410, Peaxi162Scf00152g01220, Peaxi162Scf00023g02024, Peaxi162Scf00995g00328, Peaxi162Scf00025g02112, Peaxi162Scf00765g00015, Peaxi162Scf00664g00322, Peaxi162Scf00583g00529, Peaxi162Scf01294g00226, Peaxi162Scf00015g01118, Peaxi162Scf00765g00131, Peaxi162Scf01838g00003, Peaxi162Scf00765g00133, Peaxi162Scf00330g00028, Peaxi162Scf00480g00211, Peaxi162Scf00765g00411, Peaxi162Scf00165g01317, Peaxi162Scf00760g00220
